A KEGG organism pathway
Organism: Streptomyces cadmiisoli (Prokaryotes > Bacteria > Actinomycetota > Streptomyces)
Genes are placed on KEGG's reference pathway by orthology. The organism may not use every step.

[Reactions]
* L-Glutamate => L-Glutamyl 5-phosphate. ATP + L-Glutamate <=> ADP + L-Glutamyl 5-phosphate (R00239, EC 2.7.2.11). Catalysed by glutamate 5-kinase: DN051_25550.
* L-Glutamyl 5-phosphate => L-Glutamate 5-semialdehyde. L-Glutamate 5-semialdehyde + Orthophosphate + NADP+ <=> L-Glutamyl 5-phosphate + NADPH + H+ (R03313, EC 1.2.1.41). Catalysed by glutamate-5-semialdehyde dehydrogenase: DN051_25560.

Name of this pathway: Carbapenem biosynthesis - Streptomyces cadmiisoli
KEGG pathway scad00332
Class: Metabolism > Biosynthesis of other secondary metabolites
